One subsystem of KBase model GCF_000153165.2, a genome-scale metabolic model of Maribacter sp. HTCC2170: 3 reactions and 6 genes.
The model file names no subsystems; reactions are grouped by the subsystem or pathway that their identifiers have in BiGG, VMH, KEGG or MetaCyc, so a group may be only a fragment of its pathway.

1. Lactose galactohydrolase, EC 3.2.1.108, 3.2.1.23
   H2O + LACT ⇌ D-Glucose + Galactose  (cytosol)
   Genes: FB2170_RS15880 and FB2170_RS05290 and FB2170_RS10295 and FB2170_RS12420 and FB2170_RS11515
   KEGG R06114

2. Amylomaltase (maltohexaose), EC 2.4.1.25
   Maltose + Maltohexaose ⇌ D-Glucose + Maltoheptaose  (cytosol)
   Genes: FB2170_RS16665

3. UDP-N-acetyl-D-glucosamine pyrophosphohydrolase (periplasm), EC 3.6.1.45
   2 H+ + UMP + N-Acetyl-D-glucosamine1-phosphate → H2O + UDP-N-acetylglucosamine  (cytosol)

Subsystem: Alternate Carbon Metabolism